Monobactam biosynthesis - Fervidobacterium ngatamarikiense
KEGG pathway fng00261
Organism: Fervidobacterium ngatamarikiense (Prokaryotes > Bacteria > Thermotogota > Fervidobacterium)
Derived from the reference map by orthology, which does not show that the pathway is active here.
Only part of this genome's gene assignments is listed here.
Class: Metabolism > Biosynthesis of other secondary metabolites

## Reactions
L-Aspartate => 4-Phospho-L-aspartate. ATP + L-Aspartate <=> ADP + 4-Phospho-L-aspartate (R00480, EC 2.7.2.4). Catalysed by aspartate kinase: JM64_05640.

## Other genes on the map
JM64_05035: aspartate-semialdehyde dehydrogenase [K00133; EC 1.2.1.11]
